Organism: Thioalkalivibrio nitratireducens DSM 14787, genome GCF_000321415.2 (Gammaproteobacteria); 8 of 12 orthologous groups of one pathway present.

- AtpA, FoF1-type ATP synthase, alpha subunit (COG0056; EC 7.1.2.2): TVNIR_RS17615 (WP_015260434.1, 513 aa)
- AtpD, FoF1-type ATP synthase, beta subunit (COG0055; EC 7.1.2.2): TVNIR_RS17625 (WP_015260436.1, 459 aa)
- AtpG, FoF1-type ATP synthase, gamma subunit (COG0224; EC 7.1.2.2): TVNIR_RS17620 (WP_015260435.1, 286 aa)
- AtpH, FoF1-type ATP synthase, delta subunit (COG0712; EC 7.1.2.2): TVNIR_RS17610 (WP_015260433.1, 178 aa)
- AtpC, FoF1-type ATP synthase, epsilon subunit (COG0355; EC 7.1.2.2): TVNIR_RS17630 (WP_015260437.1, 140 aa)
- AtpB, FoF1-type ATP synthase, membrane subunit a (COG0356; EC 7.1.2.2): TVNIR_RS17595 (WP_043739913.1, 280 aa)
- AtpF, FoF1-type ATP synthase, membrane subunit b or b' (COG0711; EC 7.1.2.2): TVNIR_RS17605 (WP_015260432.1, 156 aa)
- AtpE, FoF1-type ATP synthase, membrane subunit c/Archaeal/vacuolar-type H+-ATPase, subunit K (COG0636; EC 7.1.2.2): TVNIR_RS17600 (WP_006746696.1, 79 aa), TVNIR_RS18025 (WP_015260520.1, 148 aa)
Not found in this genome: AtpI (COG3312), AtpZ (COG5336), Atp1 (COG5756), AtpR (COG5757)

Pathway or system: FoF1-type ATP synthase.
